Organism: Paracoccus subflavus. Proteins placed by automatic annotation (unreviewed entries).

Member: glucosamine-1-phosphate N-acetyltransferase (EC 2.3.1.157); UDP-N-acetylglucosamine diphosphorylase (EC 2.7.7.23). Genes: glmU (EYE42_02655, A0A4Q9G5P6)
  alpha-D-glucosamine 1-phosphate + acetyl-CoA = N-acetyl-alpha-D-glucosamine 1-phosphate + CoA + H(+) [RHEA:13725]
  N-acetyl-alpha-D-glucosamine 1-phosphate + UTP + H(+) = UDP-N-acetyl-alpha-D-glucosamine + diphosphate [RHEA:13509]
Member: UDP-3-O-(3-hydroxymyristoyl)glucosamine N-acyltransferase (EC 2.3.1.191). Genes: lpxD (EYE42_12700, A0A4Q9FYJ0)
  a UDP-3-O-[(3R)-3-hydroxyacyl]-alpha-D-glucosamine + a (3R)-hydroxyacyl-[ACP] = a UDP-2-N,3-O-bis[(3R)-3-hydroxyacyl]-alpha-D-glucosamine + holo-[ACP] + H(+) [RHEA:53836]

Pathway: LPS lipid A biosynthesis (bacterial outer membrane biogenesis) in Paracoccus subflavus.
